Molybdopterin biosynthesis in Pseudomonas trivialis

Class: Cofactor biosynthesis. Proteins placed by automatic annotation (unreviewed entries).

Member: molybdopterin synthase (EC 2.8.1.12). Genes: AA957_09015 (A0A0H5A5P7)
  2 [molybdopterin-synthase sulfur-carrier protein]-C-terminal-Gly-aminoethanethioate + cyclic pyranopterin phosphate + H2O = molybdopterin + 2 [molybdopterin-synthase sulfur-carrier protein]-C-terminal Gly-Gly + 2 H(+) [RHEA:26333]
Member: molybdopterin molybdotransferase (EC 2.10.1.1). Genes: AA957_05355 (A0A0H5A3P2), AA957_26660 (A0A0H5AIP0)
  adenylyl-molybdopterin + molybdate = Mo-molybdopterin + AMP + H(+) [RHEA:35047]
Member: GTP 3',8-cyclase (EC 4.1.99.22). Genes: moaA (AA957_26725, A0A0H5AH91)
  GTP + AH2 + S-adenosyl-L-methionine = (8S)-3',8-cyclo-7,8-dihydroguanosine 5'-triphosphate + 5'-deoxyadenosine + L-methionine + A + H(+) [RHEA:49576]
Member: cyclic pyranopterin monophosphate synthase (EC 4.6.1.17). Genes: moaC (AA957_09025, A0A0H5A8C3)
  (8S)-3',8-cyclo-7,8-dihydroguanosine 5'-triphosphate = cyclic pyranopterin phosphate + diphosphate [RHEA:49580]
Other members. Genes: AA957_05360 (A0A0H5A7K4), AA957_26655 (A0A0H5AED4)
